Molybdopterin biosynthesis in Saccharopolyspora rectivirgula

Class: Cofactor biosynthesis. Proteins placed by automatic annotation (unreviewed entries).

Member: molybdopterin molybdotransferase (EC 2.10.1.1). Genes: GU90_17390 (A0A073AV30), GU90_03740 (A0A073B1Y2)
  adenylyl-molybdopterin + molybdate = Mo-molybdopterin + AMP + H(+) [RHEA:35047]
Member: GTP 3',8-cyclase (EC 4.1.99.22). Genes: moaA (GU90_12445, A0A073AWU8)
  GTP + AH2 + S-adenosyl-L-methionine = (8S)-3',8-cyclo-7,8-dihydroguanosine 5'-triphosphate + 5'-deoxyadenosine + L-methionine + A + H(+) [RHEA:49576]
Member: cyclic pyranopterin monophosphate synthase (EC 4.6.1.17). Genes: moaC (GU90_03100, A0A073BCD8)
  (8S)-3',8-cyclo-7,8-dihydroguanosine 5'-triphosphate = cyclic pyranopterin phosphate + diphosphate [RHEA:49580]
Other members. Genes: GU90_03105 (A0A073B1E6)
